# Photosynthesis > photophosphorylation > photosystem II > assembly

Organism: Brassica rapa
Source: MapMan bin assignment (PLAZA 5.0)

Photosynthesis > photophosphorylation > photosystem II > assembly > assembly factor (LPA1) (1):
BraA08t35650Z

Photosynthesis > photophosphorylation > photosystem II > assembly > assembly factor (Psb29) (1):
- BraA09t41251Z

Photosynthesis > photophosphorylation > photosystem II > assembly > assembly factor (Psb32) (1):
BraA01t02850Z

Photosynthesis > photophosphorylation > photosystem II > assembly > stabilizing factor (Psb33) (1):
BraA07t31340Z

Photosynthesis > photophosphorylation > photosystem II > assembly > assembly factor (PAM68) (2):
BraA08t33406Z, BraA02t06225Z

Photosynthesis > photophosphorylation > photosystem II > assembly > assembly factor (RBD1) (1):
- BraA04t16445Z

Photosynthesis > photophosphorylation > photosystem II > assembly > chaperone-like assembly factor (SCO2/CYO1) (1):
- BraA05t21880Z

Photosynthesis > photophosphorylation > photosystem II > assembly > assembly factor (TerC) (2):
BraA02t05118Z, BraA10t44632Z

Photosynthesis > photophosphorylation > photosystem II > assembly > assembly factor (LTO1) (2):
- BraA08t34122Z
- BraA01t00278Z

Photosynthesis > photophosphorylation > photosystem II > assembly > psbA-translation activator (HCF173) (1):
BraA06t24429Z

Photosynthesis > photophosphorylation > photosystem II > assembly > assembly factor (LPA2) (1):
BraA03t10902Z

Photosynthesis > photophosphorylation > photosystem II > assembly > psbJ/psbN-translation activator (LPE1) (1):
- BraA03t09988Z

Photosynthesis > photophosphorylation > photosystem II > assembly > assembly factor (PsbN) (5):
- BraA06t25379Z
- BraSC138t45559Z
- BraSC59t46577Z
- BraSC103t45450Z
- BraSC58t46436Z

Photosynthesis > photophosphorylation > photosystem II > assembly > thioredoxin (TRX-M) (5):
- BraA07t28313Z
- BraA09t35922Z
- BraA05t22226Z
- BraA03t12220Z
- BraA09t42161Z

Photosynthesis > photophosphorylation > photosystem II > assembly > LHCII-stabilizing factor  (SEP3) (4):
BraA02t08099Z BraA03t14143Z BraA06t27400Z BraA09t37888Z

Photosynthesis > photophosphorylation > photosystem II > assembly > membrane fusion protein (VIPP) (1):
BraA02t06368Z

Photosynthesis > photophosphorylation > photosystem II > assembly > thylakoid biogenesis factor (CPSFL1) (1):
- BraA09t36453Z

Photosynthesis > photophosphorylation > photosystem II > assembly > protein-folding catalyst (FKBP20-2) (1):
- BraA04t15889Z

Photosynthesis > photophosphorylation > photosystem II > assembly > assembly factor (LPA3) (1):
- BraA07t31457Z

Photosynthesis > photophosphorylation > photosystem II > assembly > assembly factor (HCF106) (2):
BraA02t06246Z BraA03t10859Z

Photosynthesis > photophosphorylation > photosystem II > assembly > assembly factor (HCF136) (1):
- BraA03t13765Z

Photosynthesis > photophosphorylation > photosystem II > assembly > assembly factor (HCF243) (1):
BraA05t22255Z

Photosynthesis > photophosphorylation > photosystem II > assembly > HCF244-OHP assembly factor complex (6):
- BraA05t22747Z
- BraA09t38789Z
- BraA08t32855Z
- BraA03t09444Z
- BraA08t33594Z
- BraA05t21288Z

Photosynthesis > photophosphorylation > photosystem II > assembly > regulatory protein (Psb27) (2):
- BraA08t35627Z
- BraA10t42481Z

Photosynthesis > photophosphorylation > photosystem II > assembly > regulatory protein (Psb28) (1):
BraA01t00872Z

Identifier: 1.1.1.3
Parent bin: Photosynthesis > photophosphorylation > photosystem II
Child terms with annotated genes: Photosynthesis > photophosphorylation > photosystem II > assembly > assembly factor (LPA1) (1); Photosynthesis > photophosphorylation > photosystem II > assembly > assembly factor (Psb29) (1); Photosynthesis > photophosphorylation > photosystem II > assembly > assembly factor (Psb32) (1); Photosynthesis > photophosphorylation > photosystem II > assembly > stabilizing factor (Psb33) (1); Photosynthesis > photophosphorylation > photosystem II > assembly > assembly factor (PAM68) (2); Photosynthesis > photophosphorylation > photosystem II > assembly > assembly factor (RBD1) (1); Photosynthesis > photophosphorylation > photosystem II > assembly > chaperone-like assembly factor (SCO2/CYO1) (1); Photosynthesis > photophosphorylation > photosystem II > assembly > assembly factor (TerC) (2); Photosynthesis > photophosphorylation > photosystem II > assembly > assembly factor (LTO1) (2); Photosynthesis > photophosphorylation > photosystem II > assembly > psbA-translation activator (HCF173) (1); Photosynthesis > photophosphorylation > photosystem II > assembly > assembly factor (LPA2) (1); Photosynthesis > photophosphorylation > photosystem II > assembly > psbJ/psbN-translation activator (LPE1) (1); Photosynthesis > photophosphorylation > photosystem II > assembly > assembly factor (PsbN) (5); Photosynthesis > photophosphorylation > photosystem II > assembly > thioredoxin (TRX-M) (5); Photosynthesis > photophosphorylation > photosystem II > assembly > LHCII-stabilizing factor  (SEP3) (4); Photosynthesis > photophosphorylation > photosystem II > assembly > membrane fusion protein (VIPP) (1); Photosynthesis > photophosphorylation > photosystem II > assembly > thylakoid biogenesis factor (CPSFL1) (1); Photosynthesis > photophosphorylation > photosystem II > assembly > protein-folding catalyst (FKBP20-2) (1); Photosynthesis > photophosphorylation > photosystem II > assembly > assembly factor (LPA3) (1); Photosynthesis > photophosphorylation > photosystem II > assembly > assembly factor (HCF106) (2); Photosynthesis > photophosphorylation > photosystem II > assembly > assembly factor (HCF136) (1); Photosynthesis > photophosphorylation > photosystem II > assembly > assembly factor (HCF243) (1); Photosynthesis > photophosphorylation > photosystem II > assembly > HCF244-OHP assembly factor complex (6); Photosynthesis > photophosphorylation > photosystem II > assembly > regulatory protein (Psb27) (2); Photosynthesis > photophosphorylation > photosystem II > assembly > regulatory protein (Psb28) (1)
